EMBL GEMs Rhodopirellula maiorica SM1: Methylglyoxal Metabolism
Organism: Rhodopirellula maiorica SM1
3 reactions and 3 genes.
The model file names no subsystems; reactions are grouped by the subsystem or pathway that their identifiers have in BiGG, VMH, KEGG or MetaCyc, so a group may be only a fragment of its pathway.

- H2O + (R)-S-Lactoylglutathione → Reduced glutathione + H+ + D-Lactate in the cytosol. Hydroxyacylglutathione hydrolase (EC 3.1.2.6), encoded by WP_008699506.1.
- Dihydroxyacetone phosphate → Methylglyoxal + Phosphate in the cytosol. Methylglyoxal synthase (EC 4.2.3.3), encoded by WP_008698809.1 (can also be spontaneous).
- H+ + Methylglyoxal + NADPH → L-Lactaldehyde + NADP+ in the cytosol. L-Lactaldehyde:NADP+ 1-oxidoreductase (EC 1.2.1.49), encoded by WP_008694904.1.